# Lysine biosynthesis - Streptococcus macedonicus
KEGG pathway smn00300
Organism: Streptococcus macedonicus (Prokaryotes > Bacteria > Bacilli > Streptococcus)
The steps and any description are KEGG's general ones. This genome's genes are matched to them by orthology.
Class: Metabolism > Amino acid metabolism

[Lysine biosynthesis, succinyl-DAP pathway, aspartate => lysine (module M00016, partly present)]
1) L-Aspartate => 4-Phospho-L-aspartate. ATP + L-Aspartate <=> ADP + 4-Phospho-L-aspartate (R00480, EC 2.7.2.4). Catalysed by aspartate kinase: yclM (SMA_0359).
2) 4-Phospho-L-aspartate => L-Aspartate 4-semialdehyde. L-Aspartate 4-semialdehyde + Orthophosphate + NADP+ <=> 4-Phospho-L-aspartate + NADPH + H+ (R02291, EC 1.2.1.11). Catalysed by aspartate-semialdehyde dehydrogenase: asd (SMA_1033).
3) L-Aspartate 4-semialdehyde => (2S,4S)-4-Hydroxy-2,3,4,5-tetrahydrodipicolinate. L-Aspartate 4-semialdehyde + Pyruvate <=> (2S,4S)-4-Hydroxy-2,3,4,5-tetrahydrodipicolinate + H2O (R10147, EC 4.3.3.7). Catalysed by 4-hydroxy-tetrahydrodipicolinate synthase: dapA (SMA_1032).
4) (2S,4S)-4-Hydroxy-2,3,4,5-tetrahydrodipicolinate => 2,3,4,5-Tetrahydrodipicolinate. 2,3,4,5-Tetrahydrodipicolinate + NAD+ + H2O <=> (2S,4S)-4-Hydroxy-2,3,4,5-tetrahydrodipicolinate + NADH + H+ (R04198, EC 1.17.1.8). Catalysed by 4-hydroxy-tetrahydrodipicolinate reductase: dapB (SMA_1236). Alternatively: 2,3,4,5-Tetrahydrodipicolinate + NADP+ + H2O <=> (2S,4S)-4-Hydroxy-2,3,4,5-tetrahydrodipicolinate + NADPH + H+ (R04199, EC 1.17.1.8). Catalysed by 4-hydroxy-tetrahydrodipicolinate reductase: dapB.
5) 2,3,4,5-Tetrahydrodipicolinate => N-Succinyl-2-L-amino-6-oxoheptanedioate. Succinyl-CoA + 2,3,4,5-Tetrahydrodipicolinate + H2O <=> CoA + N-Succinyl-2-L-amino-6-oxoheptanedioate (R04365, EC 2.3.1.117). Catalysed by 2,3,4,5-tetrahydropyridine-2,6-dicarboxylate N-succinyltransferase: dapH (SMA_2059).
6) N-Succinyl-2-L-amino-6-oxoheptanedioate <=> N-Succinyl-LL-2,6-diaminoheptanedioate. N-Succinyl-LL-2,6-diaminoheptanedioate + 2-Oxoglutarate <=> N-Succinyl-2-L-amino-6-oxoheptanedioate + L-Glutamate (R04475, EC 2.6.1.17). Catalysed by acetylornithine/N-succinyldiaminopimelate aminotransferase: argD (SMA_0644).
7) N-Succinyl-LL-2,6-diaminoheptanedioate => LL-2,6-Diaminoheptanedioate. N-Succinyl-LL-2,6-diaminoheptanedioate + H2O <=> Succinate + LL-2,6-Diaminoheptanedioate (R02734, EC 3.5.1.18). Catalysed by succinyl-diaminopimelate desuccinylase: dapE (SMA_1759).
8) LL-2,6-Diaminoheptanedioate <=> meso-2,6-Diaminoheptanedioate. Reaction R02735. No gene is listed for this step.
9) meso-2,6-Diaminoheptanedioate => L-Lysine. meso-2,6-Diaminoheptanedioate <=> L-Lysine + CO2 (R00451, EC 4.1.1.20). Catalysed by diaminopimelate decarboxylase: SMA_1717.

[Lysine biosynthesis, acetyl-DAP pathway, aspartate => lysine (module M00525, partly present)]
1) L-Aspartate => 4-Phospho-L-aspartate. Reaction R00480 (yclM), as in step 1 of module M00016.
2) 4-Phospho-L-aspartate => L-Aspartate 4-semialdehyde. Reaction R02291 (asd), as in step 2 of module M00016.
3) L-Aspartate 4-semialdehyde => (2S,4S)-4-Hydroxy-2,3,4,5-tetrahydrodipicolinate. Reaction R10147 (dapA), as in step 3 of module M00016.
4) (2S,4S)-4-Hydroxy-2,3,4,5-tetrahydrodipicolinate => 2,3,4,5-Tetrahydrodipicolinate. Reaction R04198 (dapB), as in step 4 of module M00016. Alternatively: Reaction R04199 (dapB), as in step 4 of module M00016.
5) 2,3,4,5-Tetrahydrodipicolinate => N-Acetyl-L-2-amino-6-oxopimelate. Reaction R04364. No gene is listed for this step.
6) N-Acetyl-L-2-amino-6-oxopimelate => N6-Acetyl-LL-2,6-diaminoheptanedioate. N6-Acetyl-LL-2,6-diaminoheptanedioate + 2-Oxoglutarate <=> N-Acetyl-L-2-amino-6-oxopimelate + L-Glutamate (R04467, EC 2.6.1.-). Catalysed by aminotransferase: patA (SMA_0024).
7) N6-Acetyl-LL-2,6-diaminoheptanedioate <=> LL-2,6-Diaminoheptanedioate. N6-Acetyl-LL-2,6-diaminoheptanedioate + H2O <=> Acetate + LL-2,6-Diaminoheptanedioate (R02733, EC 3.5.1.47). Catalysed by N-acetyldiaminopimelate deacetylase: dapL (SMA_2057).
8) LL-2,6-Diaminoheptanedioate <=> meso-2,6-Diaminoheptanedioate. Reaction R02735. No gene is listed for this step.
9) meso-2,6-Diaminoheptanedioate => L-Lysine. Reaction R00451 (SMA_1717), as in step 9 of module M00016.

[Further reactions]
UDP-N-acetylmuramoyl-L-alanyl-gamma-D-glutamyl-meso-2,6-diaminopimelate => UDP-N-acetylmuramoyl-L-alanyl-D-glutamyl-6-carboxy-L-lysyl-D-alanyl-D-alanine. ATP + UDP-N-acetylmuramoyl-L-alanyl-gamma-D-glutamyl-meso-2,6-diaminopimelate + D-Alanyl-D-alanine <=> ADP + Orthophosphate + UDP-N-acetylmuramoyl-L-alanyl-D-glutamyl-6-carboxy-L-lysyl-D-alanyl-D-alanine (R04617, EC 6.3.2.10). Catalysed by UDP-N-acetylmuramoyl-tripeptide--D-alanyl-D-alanine ligase: murF (SMA_0613).
L-Homoserine <=> L-Aspartate 4-semialdehyde. L-Homoserine + NAD+ <=> L-Aspartate 4-semialdehyde + NADH + H+ (R01773, EC 1.1.1.3). Catalysed by homoserine dehydrogenase: hom (SMA_1146).
L-Homoserine <=> L-Aspartate 4-semialdehyde. L-Homoserine + NADP+ <=> L-Aspartate 4-semialdehyde + NADPH + H+ (R01775, EC 1.1.1.3). Catalysed by homoserine dehydrogenase: hom.

[Compounds on the reference map, across all species]
Acetyl-CoA; 2-Oxoglutarate; L-Lysine; L-Aspartate; L-Homoserine; 2-Oxoadipate; L-Aspartate 4-semialdehyde; N6-(L-1,3-Dicarboxypropyl)-L-lysine; LL-2,6-Diaminoheptanedioate; meso-2,6-Diaminoheptanedioate; L-2-Aminoadipate; (R)-2-Hydroxybutane-1,2,4-tricarboxylate; 4-Phospho-L-aspartate; L-2-Amino-6-oxoheptanedioate; 2,3,4,5-Tetrahydrodipicolinate; (Z)-But-1-ene-1,2,4-tricarboxylate; L-2-Aminoadipate 6-semialdehyde; N6-Acetyl-LL-2,6-diaminoheptanedioate; N-Succinyl-LL-2,6-diaminoheptanedioate; N-Succinyl-2-L-amino-6-oxoheptanedioate; UDP-N-acetylmuramoyl-L-alanyl-gamma-D-glutamyl-meso-2,6-diaminopimelate; UDP-N-acetylmuramoyl-L-alanyl-D-glutamyl-6-carboxy-L-lysyl-D-alanyl-D-alanine; alpha-Aminoadipoyl-S-acyl enzyme; N-Acetyl-L-2-amino-6-oxopimelate; L-2-Aminoadipate adenylate; Homoisocitrate; L-Pyrrolysine; LysW-gamma-L-alpha-aminoadipate; LysW-gamma-L-alpha-aminoadipyl 6-phosphate; LysW-gamma-L-alpha-aminoadipate 6-semialdehyde; LysW-gamma-L-lysine; (2S,4S)-4-Hydroxy-2,3,4,5-tetrahydrodipicolinate; (2R,3R)-3-Methylornithine; (2R,3R)-3-Methylornithinyl-N6-lysine; (2R,3R)-3-Methylglutamyl-5-semialdehyde-N6-lysine

[Related pathways]
Glycolysis / Gluconeogenesis; Citrate cycle (TCA cycle); Alanine, aspartate and glutamate metabolism; Glycine, serine and threonine metabolism; Lysine degradation; Peptidoglycan biosynthesis; Pyruvate metabolism
